# Glutathione metabolism - Desulfurobacterium thermolithotrophum
KEGG pathway dte00480
Organism: Desulfurobacterium thermolithotrophum (Prokaryotes > Bacteria > Aquificota > Desulfurobacterium)
Derived from the reference map by orthology, which does not show that the pathway is active here.
Only part of this genome's gene assignments is listed here.
Class: Metabolism > Metabolism of other amino acids

Reactions:
- Cys-Gly => Glycine + L-Cysteine. Cys-Gly + H2O <=> L-Cysteine + Glycine (R00899, EC 3.4.11.1). Catalysed by leucyl aminopeptidase: Dester_0800.
- R-S-Cysteinylglycine => S-Substituted L-cysteine + Glycine. R-S-Cysteinylglycine + H2O <=> S-Substituted L-cysteine + Glycine (R04951, EC 3.4.11.1). Catalysed by leucyl aminopeptidase: Dester_0800.
- NADP+ => NADPH. Isocitrate + NADP+ <=> 2-Oxoglutarate + CO2 + NADPH + H+ (R00267, EC 1.1.1.42). Catalysed by isocitrate dehydrogenase: Dester_1136.
- Putrescine => Spermidine. S-Adenosylmethioninamine + Putrescine <=> 5'-Methylthioadenosine + Spermidine (R01920, EC 2.5.1.16). Catalysed by spermidine synthase: Dester_0228.
- Cadaverine => Aminopropylcadaverine. S-Adenosylmethioninamine + Cadaverine <=> 5'-Methylthioadenosine + Aminopropylcadaverine (R08359, EC 2.5.1.16). Catalysed by spermidine synthase: Dester_0228.
